Galactose metabolism - Hydrogenophaga crocea
KEGG pathway hcz00052
Organism: Hydrogenophaga crocea (Prokaryotes > Bacteria > Betaproteobacteria > Hydrogenophaga)
Derived from the reference map by orthology, which does not show that the pathway is active here.
Class: Metabolism > Carbohydrate metabolism

[Reactions]
UDP-alpha-D-galactose <=> UDP-glucose. UDP-glucose <=> UDP-alpha-D-galactose (R00291, EC 5.1.3.2). Catalysed by UDP-glucose 4-epimerase: galE (G9Q37_02000), G9Q37_18345.
alpha-D-Glucose <=> alpha-D-Glucose 6-phosphate. ATP + alpha-D-Glucose <=> ADP + alpha-D-Glucose 6-phosphate (R01786, EC 2.7.1.2). Catalysed by glucokinase: glk (G9Q37_19555).
D-Glucose 1-phosphate <=> UDP-glucose. UTP + D-Glucose 1-phosphate <=> Diphosphate + UDP-glucose (R00289, EC 2.7.7.9). Catalysed by UTP--glucose-1-phosphate uridylyltransferase: galU (G9Q37_02010).
